# Araha.29531s0001 targets (part 1 of 3)

Organism: Arabidopsis halleri
Source: PlantRegMap
Method: promoter scan with the factor's binding motif, no further support

Genes with the motif in their promoter (4726):
Araha.0009s0005, Araha.0009s0006, Araha.0018s0003, Araha.0018s0010, Araha.0018s0016, Araha.0018s0019, Araha.0018s0022, Araha.0018s0031, Araha.0024s0009, Araha.0027s0001, Araha.0027s0002, Araha.0027s0003, Araha.0027s0004, Araha.0028s0001, Araha.0028s0008, Araha.0028s0014, Araha.0034s0001, Araha.0034s0002, Araha.0038s0001, Araha.0064s0001, Araha.0086s0002, Araha.0086s0004, Araha.0091s0005, Araha.0091s0008, Araha.0091s0021,
Araha.0102s0002, Araha.0102s0004, Araha.0105s0001, Araha.0105s0003, Araha.0105s0004, Araha.0105s0007, Araha.0111s0004, Araha.0118s0004, Araha.0121s0001, Araha.0129s0003, Araha.0129s0004, Araha.0138s0008, Araha.0138s0009, Araha.0138s0018, Araha.0138s0019, Araha.0138s0020, Araha.0138s0021, Araha.0138s0022, Araha.0138s0027, Araha.0138s0028, Araha.0138s0032, Araha.0138s0033, Araha.0138s0034, Araha.0146s0002, Araha.0146s0003,
Araha.0152s0004, Araha.0152s0009, Araha.0152s0010, Araha.0170s0003, Araha.0173s0007, Araha.0173s0009, Araha.0173s0011, Araha.0173s0012, Araha.0173s0018, Araha.0201s0005, Araha.0246s0003, Araha.0253s0002, Araha.0253s0011, Araha.0256s0001, Araha.0276s0002, Araha.0279s0002, Araha.0279s0003, Araha.0281s0006, Araha.0281s0007, Araha.0283s0005, Araha.0293s0001, Araha.0293s0002, Araha.0293s0003, Araha.0293s0007, Araha.0295s0002,
Araha.0297s0009, Araha.0298s0006, Araha.0299s0005, Araha.0299s0013, Araha.0299s0014, Araha.0303s0009, Araha.0303s0012, Araha.0306s0004, Araha.0306s0009, Araha.0321s0002, Araha.0321s0004, Araha.0321s0008, Araha.0323s0001, Araha.0323s0002, Araha.0330s0008, Araha.0354s0001, Araha.0358s0003, Araha.0358s0004, Araha.0361s0005, Araha.0361s0008, Araha.0363s0004, Araha.0367s0001, Araha.0367s0002, Araha.0368s0008, Araha.0368s0012,
Araha.0374s0003, Araha.0382s0001, Araha.0382s0002, Araha.0386s0006, Araha.0393s0009, Araha.0395s0005, Araha.0395s0010, Araha.0395s0011, Araha.0396s0008, Araha.0398s0001, Araha.0398s0002, Araha.0398s0005, Araha.0400s0003, Araha.0403s0001, Araha.0403s0010, Araha.0407s0005, Araha.0408s0006, Araha.0408s0010, Araha.0418s0002, Araha.0418s0007, Araha.0420s0002, Araha.0425s0019, Araha.0437s0001, Araha.0437s0007, Araha.0437s0008,
Araha.0439s0001, Araha.0439s0007, Araha.0439s0008, Araha.0443s0007, Araha.0443s0008, Araha.0443s0011, Araha.0443s0013, Araha.0447s0003, Araha.0447s0005, Araha.0447s0009, Araha.0473s0001, Araha.0482s0003, Araha.0482s0005, Araha.0488s0003, Araha.0490s0002, Araha.0490s0003, Araha.0491s0003, Araha.0491s0004, Araha.0501s0001, Araha.0501s0002, Araha.0503s0004, Araha.0503s0008, Araha.0503s0010, Araha.0509s0005, Araha.0513s0001,
Araha.0513s0002, Araha.0513s0003, Araha.0518s0004, Araha.0525s0003, Araha.0525s0012, Araha.0529s0002, Araha.0529s0009, Araha.0529s0010, Araha.0529s0011, Araha.0539s0001, Araha.0550s0004, Araha.0550s0005, Araha.0550s0009, Araha.0550s0010, Araha.0550s0018, Araha.0550s0022, Araha.0550s0024, Araha.0550s0026, Araha.0550s0027, Araha.0550s0038, Araha.0550s0042, Araha.0550s0047, Araha.0550s0048, Araha.0550s0051, Araha.0556s0001,
Araha.0556s0002, Araha.0568s0006, Araha.0568s0007, Araha.0568s0008, Araha.0569s0001, Araha.0569s0002, Araha.0572s0001, Araha.0602s0018, Araha.0620s0001, Araha.0620s0008, Araha.0620s0013, Araha.0620s0014, Araha.0625s0006, Araha.0626s0006, Araha.0626s0015, Araha.0626s0016, Araha.0632s0001, Araha.0632s0010, Araha.0632s0013, Araha.0632s0014, Araha.0632s0019, Araha.0632s0020, Araha.0632s0021, Araha.0642s0001, Araha.0642s0002,
Araha.0643s0001, Araha.0650s0005, Araha.0650s0011, Araha.0650s0013, Araha.0650s0018, Araha.0650s0023, Araha.0656s0001, Araha.0656s0005, Araha.0656s0010, Araha.0656s0013, Araha.0656s0018, Araha.0656s0019, Araha.0661s0001, Araha.0661s0004, Araha.0661s0005, Araha.0661s0010, Araha.0661s0015, Araha.0665s0002, Araha.0665s0003, Araha.0665s0009, Araha.0665s0010, Araha.0665s0011, Araha.0684s0002, Araha.0684s0004, Araha.0689s0013,
Araha.0689s0014, Araha.0689s0017, Araha.0709s0004, Araha.0722s0001, Araha.0722s0002, Araha.0732s0001, Araha.0740s0002, Araha.0740s0004, Araha.0746s0002, Araha.0746s0003, Araha.0746s0005, Araha.0746s0008, Araha.0746s0009, Araha.0754s0003, Araha.0764s0004, Araha.0764s0008, Araha.0764s0009, Araha.0764s0010, Araha.0764s0011, Araha.0765s0001, Araha.0765s0002, Araha.0765s0009, Araha.0767s0003, Araha.0767s0004, Araha.0769s0003,
Araha.0773s0002, Araha.0773s0004, Araha.0773s0006, Araha.0783s0002, Araha.0783s0004, Araha.0783s0005, Araha.0783s0006, Araha.0783s0009, Araha.0783s0020, Araha.0785s0001, Araha.0792s0004, Araha.0792s0008, Araha.0795s0002, Araha.0811s0001, Araha.0832s0001, Araha.0838s0008, Araha.0838s0014, Araha.0838s0015, Araha.0846s0001, Araha.0850s0001, Araha.0850s0007, Araha.0854s0003, Araha.0854s0004, Araha.0858s0002, Araha.0858s0003,
Araha.0858s0005, Araha.0859s0003, Araha.0863s0003, Araha.0863s0007, Araha.0877s0002, Araha.0879s0007, Araha.0881s0004, Araha.0881s0009, Araha.0881s0017, Araha.0887s0002, Araha.0887s0003, Araha.0890s0005, Araha.0892s0003, Araha.0897s0009, Araha.0898s0002, Araha.0898s0007, Araha.0898s0008, Araha.0898s0010, Araha.0944s0002, Araha.0947s0001, Araha.0948s0005, Araha.0971s0004, Araha.0971s0010, Araha.0971s0014, Araha.0971s0017,
Araha.0971s0018, Araha.0971s0021, Araha.0971s0022, Araha.0979s0001, Araha.0993s0003, Araha.10004s0001, Araha.10004s0003, Araha.10004s0004, Araha.10007s0010, Araha.10007s0012, Araha.10017s0005, Araha.10017s0012, Araha.10017s0014, Araha.1006s0001, Araha.1006s0005, Araha.10072s0006, Araha.10072s0007, Araha.10072s0008, Araha.10082s0001, Araha.10082s0005, Araha.10095s0001, Araha.10122s0001, Araha.10135s0003, Araha.10135s0004, Araha.10135s0005,
Araha.10135s0007, Araha.10136s0005, Araha.10139s0011, Araha.10168s0002, Araha.10186s0003, Araha.10186s0004, Araha.10186s0005, Araha.10186s0006, Araha.10191s0002, Araha.10191s0003, Araha.10201s0002, Araha.10203s0001, Araha.10203s0006, Araha.10203s0007, Araha.10204s0001, Araha.10219s0001, Araha.10219s0006, Araha.10219s0010, Araha.10220s0006, Araha.10230s0011, Araha.10232s0001, Araha.10263s0002, Araha.10278s0001, Araha.10283s0005, Araha.10294s0001,
Araha.10294s0002, Araha.10294s0007, Araha.10294s0008, Araha.10294s0009, Araha.10294s0010, Araha.10294s0012, Araha.10294s0013, Araha.10294s0015, Araha.10294s0019, Araha.10294s0022, Araha.10294s0023, Araha.10294s0024, Araha.10305s0001, Araha.10308s0004, Araha.10310s0004, Araha.10310s0005, Araha.10310s0009, Araha.10317s0001, Araha.10347s0002, Araha.10348s0003, Araha.10371s0003, Araha.10371s0004, Araha.10374s0002, Araha.10390s0005, Araha.10415s0003,
Araha.10415s0007, Araha.10415s0010, Araha.10424s0001, Araha.10424s0004, Araha.10425s0002, Araha.10463s0003, Araha.10499s0002, Araha.10499s0004, Araha.10499s0005, Araha.1049s0008, Araha.10508s0001, Araha.10508s0002, Araha.10518s0002, Araha.10518s0007, Araha.10522s0004, Araha.10536s0003, Araha.10539s0002, Araha.10539s0003, Araha.10552s0001, Araha.10564s0002, Araha.10564s0003, Araha.10564s0005, Araha.10571s0001, Araha.10572s0012, Araha.1057s0001,
Araha.1057s0008, Araha.10584s0003, Araha.10586s0002, Araha.10586s0003, Araha.10586s0005, Araha.10595s0007, Araha.10616s0002, Araha.10616s0003, Araha.10616s0006, Araha.10616s0007, Araha.1061s0005, Araha.1061s0006, Araha.1061s0008, Araha.1061s0014, Araha.10643s0002, Araha.10643s0011, Araha.10643s0012, Araha.10656s0004, Araha.10656s0006, Araha.10656s0009, Araha.10656s0010, Araha.10656s0011, Araha.10656s0015, Araha.10681s0002, Araha.10683s0004,
Araha.1069s0001, Araha.10723s0001, Araha.10723s0004, Araha.10736s0007, Araha.1075s0001, Araha.10766s0004, Araha.10772s0009, Araha.10772s0011, Araha.10780s0001, Araha.10780s0003, Araha.10780s0004, Araha.10789s0009, Araha.10789s0013, Araha.10795s0001, Araha.10817s0004, Araha.10817s0007, Araha.10825s0005, Araha.10825s0007, Araha.10835s0007, Araha.10848s0001, Araha.1084s0001, Araha.1084s0003, Araha.1084s0013, Araha.1084s0019, Araha.1084s0022,
Araha.1084s0024, Araha.1084s0026, Araha.1084s0029, Araha.1084s0037, Araha.1084s0041, Araha.1084s0049, Araha.1084s0050, Araha.1084s0059, Araha.1085s0005, Araha.10862s0004, Araha.10867s0001, Araha.10868s0002, Araha.10868s0003, Araha.10872s0002, Araha.10896s0002, Araha.10896s0003, Araha.1089s0001, Araha.1089s0004, Araha.1089s0010, Araha.1089s0015, Araha.1089s0016, Araha.1089s0017, Araha.1089s0018, Araha.10914s0001, Araha.10914s0002,
Araha.10914s0006, Araha.10914s0008, Araha.10914s0012, Araha.10914s0013, Araha.10914s0016, Araha.10914s0024, Araha.10968s0001, Araha.10973s0004, Araha.10973s0009, Araha.10976s0010, Araha.10976s0017, Araha.11010s0004, Araha.11010s0008, Araha.1101s0005, Araha.1101s0008, Araha.11050s0002, Araha.11050s0004, Araha.11050s0005, Araha.11061s0001, Araha.11084s0003, Araha.11084s0004, Araha.11097s0002, Araha.11097s0007, Araha.11100s0002, Araha.11104s0005,
Araha.11107s0002, Araha.11107s0003, Araha.11107s0007, Araha.11116s0001, Araha.11116s0002, Araha.11126s0009, Araha.11126s0013, Araha.1117s0001, Araha.11209s0004, Araha.11209s0006, Araha.11209s0007, Araha.1122s0010, Araha.1122s0011, Araha.11237s0001, Araha.11237s0005, Araha.11242s0009, Araha.11287s0003, Araha.11287s0005, Araha.1128s0002, Araha.11325s0003, Araha.11325s0005, Araha.11354s0001, Araha.11355s0008, Araha.11355s0011, Araha.11357s0008,
Araha.11357s0009, Araha.11359s0001, Araha.1135s0005, Araha.1135s0006, Araha.1135s0009, Araha.1135s0011, Araha.1135s0012, Araha.11372s0001, Araha.11372s0002, Araha.11372s0004, Araha.11372s0005, Araha.11372s0006, Araha.11377s0002, Araha.11379s0002, Araha.1138s0002, Araha.1138s0004, Araha.1138s0005, Araha.1138s0008, Araha.1138s0012, Araha.1138s0013, Araha.1138s0014, Araha.1138s0016, Araha.1138s0020, Araha.1138s0022, Araha.1138s0031,
Araha.1138s0032, Araha.1138s0033, Araha.11396s0002, Araha.11404s0001, Araha.11408s0001, Araha.11421s0001, Araha.11429s0003, Araha.11430s0002, Araha.11430s0003, Araha.11433s0001, Araha.11433s0002, Araha.11434s0001, Araha.11434s0002, Araha.11451s0003, Araha.11451s0004, Araha.11451s0005, Araha.1146s0003, Araha.1146s0009, Araha.11472s0002, Araha.11492s0015, Araha.11499s0002, Araha.11523s0005, Araha.11551s0005, Araha.11551s0006, Araha.11551s0007,
Araha.11551s0008, Araha.11551s0011, Araha.11551s0020, Araha.11551s0021, Araha.11571s0002, Araha.11582s0001, Araha.1159s0009, Araha.1159s0010, Araha.11601s0002, Araha.11630s0002, Araha.11630s0004, Araha.11630s0005, Araha.11630s0008, Araha.11630s0009, Araha.11630s0010, Araha.11630s0012, Araha.11630s0014, Araha.11630s0018, Araha.11640s0001, Araha.1164s0004, Araha.1164s0005, Araha.1164s0007, Araha.1164s0009, Araha.1164s0011, Araha.1164s0012,
Araha.11658s0003, Araha.11660s0007, Araha.11660s0008, Araha.11664s0010, Araha.11699s0001, Araha.11715s0002, Araha.11718s0001, Araha.11735s0002, Araha.11735s0004, Araha.11735s0005, Araha.11735s0008, Araha.11737s0010, Araha.11737s0015, Araha.11737s0016, Araha.11745s0005, Araha.11745s0006, Araha.11753s0004, Araha.11756s0002, Araha.11756s0005, Araha.11756s0007, Araha.11756s0010, Araha.11756s0011, Araha.11756s0019, Araha.11756s0020, Araha.11756s0022,
Araha.11756s0039, Araha.11756s0051, Araha.11756s0058, Araha.11756s0070, Araha.11756s0071, Araha.11756s0076, Araha.11756s0081, Araha.11756s0085, Araha.11756s0087, Araha.11756s0095, Araha.11756s0102, Araha.11756s0110, Araha.11756s0113, Araha.11756s0114, Araha.11756s0115, Araha.11756s0116, Araha.11756s0117, Araha.11756s0118, Araha.11756s0120, Araha.11756s0123, Araha.11756s0137, Araha.11756s0144, Araha.11756s0148, Araha.11756s0153, Araha.11756s0154,
Araha.11756s0155, Araha.11756s0159, Araha.11756s0167, Araha.11756s0168, Araha.11756s0175, Araha.11756s0176, Araha.11756s0189, Araha.11756s0194, Araha.11756s0195, Araha.11756s0197, Araha.11756s0200, Araha.11756s0201, Araha.11756s0202, Araha.11756s0203, Araha.11756s0212, Araha.11756s0213, Araha.11756s0233, Araha.11756s0237, Araha.11756s0239, Araha.11756s0243, Araha.11756s0244, Araha.11756s0245, Araha.11756s0247, Araha.11756s0250, Araha.11756s0251,
Araha.11756s0261, Araha.11756s0274, Araha.11756s0287, Araha.11756s0288, Araha.11756s0314, Araha.11756s0316, Araha.11756s0318, Araha.11756s0323, Araha.11756s0326, Araha.11756s0335, Araha.11756s0343, Araha.11756s0344, Araha.11756s0353, Araha.11756s0354, Araha.11756s0361, Araha.11756s0362, Araha.11756s0366, Araha.11756s0367, Araha.11756s0368, Araha.11756s0369, Araha.11756s0370, Araha.11756s0372, Araha.11756s0373, Araha.11756s0379, Araha.11756s0388,
Araha.11756s0393, Araha.11756s0394, Araha.11756s0399, Araha.11756s0403, Araha.11756s0405, Araha.11756s0406, Araha.11756s0412, Araha.11756s0415, Araha.11756s0416, Araha.11756s0418, Araha.11756s0419, Araha.11756s0422, Araha.11756s0426, Araha.11756s0439, Araha.11756s0444, Araha.11794s0002, Araha.11825s0001, Araha.11825s0002, Araha.11825s0003, Araha.11825s0004, Araha.11828s0005, Araha.11840s0008, Araha.1184s0001, Araha.11868s0001, Araha.11900s0009,
Araha.11900s0012, Araha.11901s0002, Araha.11909s0002, Araha.11916s0001, Araha.1192s0002, Araha.1192s0011, Araha.1192s0012, Araha.11938s0002, Araha.11949s0002, Araha.11952s0004, Araha.1196s0002, Araha.1196s0005, Araha.1196s0006, Araha.11972s0001, Araha.1197s0003, Araha.1197s0013, Araha.12003s0001, Araha.12015s0001, Araha.12028s0003, Araha.12033s0002, Araha.12033s0006, Araha.12033s0007, Araha.12053s0004, Araha.12053s0011, Araha.12053s0014,
Araha.12053s0015, Araha.12053s0016, Araha.12053s0017, Araha.12053s0018, Araha.12053s0021, Araha.12066s0002, Araha.12072s0002, Araha.12073s0002, Araha.12073s0005, Araha.12073s0009, Araha.12075s0001, Araha.12090s0004, Araha.12090s0005, Araha.12092s0001, Araha.12092s0002, Araha.12096s0001, Araha.12103s0002, Araha.1212s0009, Araha.12133s0003, Araha.12146s0006, Araha.12146s0010, Araha.12146s0013, Araha.12162s0006, Araha.12162s0007, Araha.12163s0001,
Araha.12168s0001, Araha.12168s0010, Araha.12204s0003, Araha.12210s0015, Araha.12215s0001, Araha.12215s0002, Araha.12216s0002, Araha.12216s0004, Araha.12224s0003, Araha.12227s0002, Araha.12227s0004, Araha.12255s0003, Araha.12255s0009, Araha.12255s0010, Araha.12255s0013, Araha.12263s0005, Araha.1226s0001, Araha.12281s0002, Araha.12281s0003, Araha.12285s0001, Araha.12285s0006, Araha.12295s0001, Araha.12364s0004, Araha.12369s0002, Araha.12376s0003,
Araha.12381s0001, Araha.12397s0006, Araha.12397s0011, Araha.12408s0004, Araha.1240s0006, Araha.1240s0010, Araha.12420s0004, Araha.12428s0002, Araha.12428s0006, Araha.12428s0011, Araha.12428s0014, Araha.12445s0001, Araha.12445s0003, Araha.12450s0003, Araha.1246s0003, Araha.12476s0001, Araha.12478s0002, Araha.1249s0001, Araha.12520s0001, Araha.12521s0001, Araha.12526s0001, Araha.12526s0002, Araha.1252s0001, Araha.1252s0002, Araha.1252s0003,
Araha.1252s0004, Araha.1252s0006, Araha.1252s0008, Araha.1252s0009, Araha.1252s0018, Araha.12544s0001, Araha.12544s0002, Araha.12544s0006, Araha.12544s0007, Araha.12546s0002, Araha.12575s0001, Araha.12581s0001, Araha.12581s0003, Araha.12581s0006, Araha.12581s0007, Araha.12597s0002, Araha.12605s0004, Araha.12605s0006, Araha.12605s0010, Araha.12619s0001, Araha.12619s0010, Araha.1261s0006, Araha.1261s0007, Araha.1261s0008, Araha.12632s0004,
Araha.12632s0007, Araha.12632s0008, Araha.12632s0009, Araha.12632s0015, Araha.12632s0024, Araha.12648s0001, Araha.12648s0005, Araha.12648s0006, Araha.12648s0009, Araha.12661s0002, Araha.12666s0009, Araha.12666s0010, Araha.12666s0017, Araha.12666s0022, Araha.12673s0001, Araha.12684s0003, Araha.12686s0001, Araha.12720s0003, Araha.12732s0005, Araha.12732s0015, Araha.12732s0018, Araha.12732s0020, Araha.12732s0021, Araha.12759s0001, Araha.12759s0007,
Araha.12776s0003, Araha.12776s0006, Araha.12776s0013, Araha.1277s0003, Araha.1277s0006, Araha.1277s0007, Araha.12786s0001, Araha.12792s0001, Araha.12794s0001, Araha.12795s0001, Araha.12795s0006, Araha.12795s0011, Araha.12798s0001, Araha.12798s0005, Araha.12798s0011, Araha.12798s0012, Araha.12798s0017, Araha.12807s0003, Araha.12817s0006, Araha.12821s0003, Araha.12821s0005, Araha.12824s0002, Araha.12824s0003, Araha.12824s0005, Araha.12824s0008,
Araha.12827s0001, Araha.1283s0001, Araha.1283s0002, Araha.1283s0003, Araha.1283s0005, Araha.12850s0001, Araha.12871s0001, Araha.12875s0001, Araha.12896s0002, Araha.12896s0004, Araha.12896s0005, Araha.12913s0003, Araha.1295s0004, Araha.1295s0009, Araha.1295s0010, Araha.1295s0013, Araha.1295s0014, Araha.1295s0017, Araha.12964s0002, Araha.12970s0005, Araha.12977s0005, Araha.12985s0004, Araha.12985s0006, Araha.12985s0012, Araha.12988s0011,
Araha.12988s0014, Araha.1298s0011, Araha.1298s0012, Araha.12995s0001, Araha.12995s0003, Araha.13019s0004, Araha.13048s0002, Araha.13048s0004, Araha.13048s0007, Araha.1304s0013, Araha.1304s0017, Araha.1306s0001, Araha.1306s0002, Araha.1306s0003, Araha.1306s0004, Araha.1306s0005, Araha.13070s0001, Araha.13083s0001, Araha.13104s0002, Araha.13138s0004, Araha.13143s0001, Araha.13178s0001, Araha.13178s0007, Araha.13184s0003, Araha.13184s0004,
Araha.13184s0009, Araha.13184s0012, Araha.13195s0001, Araha.13195s0002, Araha.13195s0003, Araha.13232s0001, Araha.13232s0003, Araha.13232s0004, Araha.1323s0014, Araha.1323s0015, Araha.1323s0018, Araha.13259s0001, Araha.13259s0002, Araha.1325s0007, Araha.1325s0009, Araha.1325s0010, Araha.13266s0003, Araha.13266s0006, Araha.13267s0002, Araha.13267s0006, Araha.13289s0002, Araha.13291s0006, Araha.1329s0003, Araha.1329s0004, Araha.1329s0007,
Araha.1329s0012, Araha.1329s0014, Araha.13311s0002, Araha.13360s0010, Araha.13387s0002, Araha.13387s0004, Araha.13393s0004, Araha.13406s0006, Araha.13412s0004, Araha.13423s0001, Araha.13428s0001, Araha.13428s0007, Araha.13437s0001, Araha.13465s0001, Araha.13465s0004, Araha.13465s0005, Araha.13466s0001, Araha.13512s0001, Araha.13512s0003, Araha.13513s0002, Araha.13516s0001, Araha.13516s0006, Araha.13516s0010, Araha.13516s0011, Araha.13516s0016,
Araha.13516s0017, Araha.13516s0018, Araha.13525s0009, Araha.13525s0010, Araha.13525s0012, Araha.13525s0015, Araha.13526s0005, Araha.13526s0008, Araha.13527s0001, Araha.13530s0002, Araha.13532s0002, Araha.13532s0005, Araha.13537s0001, Araha.1353s0007, Araha.1353s0008, Araha.13544s0001, Araha.13559s0001, Araha.13562s0001, Araha.13567s0004, Araha.13578s0002, Araha.13581s0001, Araha.13599s0001, Araha.13600s0001, Araha.13610s0001, Araha.13610s0003,
Araha.13610s0004, Araha.13647s0001, Araha.13651s0003, Araha.13651s0007, Araha.13658s0001, Araha.13658s0003, Araha.13660s0006, Araha.13660s0007, Araha.13660s0009, Araha.13660s0011, Araha.13660s0015, Araha.13672s0012, Araha.13672s0013, Araha.13677s0001, Araha.13692s0002, Araha.13692s0003, Araha.13692s0007, Araha.13692s0008, Araha.13692s0010, Araha.13692s0011, Araha.13692s0015, Araha.13695s0002, Araha.13696s0003, Araha.13706s0002, Araha.13738s0003,
Araha.1373s0002, Araha.1373s0005, Araha.1373s0007, Araha.1373s0008, Araha.1373s0009, Araha.1373s0013, Araha.13755s0005, Araha.13762s0002, Araha.13773s0003, Araha.13773s0004, Araha.13804s0003, Araha.13804s0005, Araha.13820s0004, Araha.13825s0004, Araha.1382s0001, Araha.13863s0004, Araha.13883s0001, Araha.1388s0006, Araha.13904s0002, Araha.13920s0001, Araha.13920s0010, Araha.13924s0011, Araha.13924s0012, Araha.13924s0013, Araha.13949s0002,
Araha.13962s0001, Araha.14007s0007, Araha.14017s0001, Araha.14034s0007, Araha.14034s0015, Araha.1403s0001, Araha.1403s0003, Araha.1403s0004, Araha.14055s0001, Araha.14055s0004, Araha.1407s0001, Araha.1407s0007, Araha.1407s0009, Araha.1407s0016, Araha.1407s0020, Araha.1407s0031, Araha.1407s0033, Araha.1407s0035, Araha.1407s0036, Araha.1407s0046, Araha.1407s0050, Araha.14080s0001, Araha.14088s0001, Araha.14088s0002, Araha.14088s0004,
Araha.14088s0006, Araha.14088s0007, Araha.14100s0006, Araha.14107s0001, Araha.14127s0001, Araha.1412s0003, Araha.1412s0007, Araha.1412s0012, Araha.14169s0011, Araha.14169s0012, Araha.14171s0001, Araha.14182s0005, Araha.14186s0002, Araha.14213s0002, Araha.1421s0006, Araha.1421s0011, Araha.14221s0003, Araha.14227s0002, Araha.14227s0003, Araha.14227s0004, Araha.14227s0009, Araha.14227s0010, Araha.14227s0012, Araha.14231s0001, Araha.14231s0002,
Araha.14231s0003, Araha.14240s0001, Araha.14240s0002, Araha.14249s0002, Araha.14286s0002, Araha.14295s0005, Araha.14317s0002, Araha.14319s0003, Araha.1433s0004, Araha.1433s0005, Araha.1433s0010, Araha.1435s0001, Araha.1435s0004, Araha.1435s0005, Araha.14366s0003, Araha.14369s0001, Araha.14371s0002, Araha.14374s0003, Araha.14374s0004, Araha.14376s0001, Araha.14376s0005, Araha.14378s0001, Araha.14378s0008, Araha.14380s0002, Araha.14387s0007,
Araha.14387s0008, Araha.14387s0015, Araha.14411s0001, Araha.14430s0001, Araha.14454s0001, Araha.14454s0002, Araha.14454s0004, Araha.14454s0005, Araha.14463s0001, Araha.14473s0002, Araha.14473s0003, Araha.14473s0005, Araha.1448s0007, Araha.14499s0003, Araha.14524s0001, Araha.14524s0002, Araha.14540s0001, Araha.14540s0008, Araha.1454s0004, Araha.14574s0001, Araha.14574s0003, Araha.14574s0004, Araha.14574s0008, Araha.14593s0002, Araha.14656s0001,
Araha.14656s0003, Araha.14656s0004, Araha.14721s0001, Araha.1474s0004, Araha.1474s0006, Araha.14754s0004, Araha.14754s0007, Araha.14758s0006, Araha.14758s0010, Araha.14758s0011, Araha.14782s0001, Araha.14794s0001, Araha.14803s0001, Araha.14813s0003, Araha.14813s0013, Araha.14819s0002, Araha.14832s0001, Araha.1483s0007, Araha.1483s0008, Araha.1483s0009, Araha.14840s0003, Araha.14846s0001, Araha.14860s0001, Araha.1486s0003, Araha.14899s0004,
Araha.14899s0005, Araha.14910s0002, Araha.14932s0001, Araha.14933s0002, Araha.14933s0005, Araha.14933s0007, Araha.15021s0001, Araha.1503s0006, Araha.1503s0009, Araha.15042s0001, Araha.1504s0001, Araha.15091s0001, Araha.15091s0002, Araha.15091s0003, Araha.1510s0002, Araha.15110s0004, Araha.1512s0002, Araha.1512s0003, Araha.1512s0005, Araha.15162s0003, Araha.15162s0004, Araha.15174s0003, Araha.15204s0002, Araha.15208s0001, Araha.15224s0002,
Araha.15224s0005, Araha.15224s0006, Araha.1523s0002, Araha.1523s0006, Araha.15276s0001, Araha.15276s0002, Araha.15335s0002, Araha.15345s0002, Araha.15345s0005, Araha.15352s0001, Araha.15352s0002, Araha.15352s0005, Araha.15394s0001, Araha.15421s0002, Araha.15429s0004, Araha.15429s0009, Araha.1542s0005, Araha.15432s0002, Araha.15441s0001, Araha.15447s0003, Araha.15447s0005, Araha.15447s0007, Araha.15447s0009, Araha.15447s0010, Araha.15447s0013,
Araha.15452s0005, Araha.1545s0001, Araha.1545s0011, Araha.1545s0012, Araha.15470s0002, Araha.15521s0002, Araha.15521s0004, Araha.15535s0001, Araha.15540s0004, Araha.1554s0001, Araha.1554s0002, Araha.15560s0003, Araha.15606s0002, Araha.15608s0003, Araha.15619s0001, Araha.1561s0003, Araha.15624s0004, Araha.15624s0005, Araha.15624s0006, Araha.15627s0006, Araha.15627s0010, Araha.15627s0023, Araha.15627s0027, Araha.15627s0028, Araha.15627s0029,
Araha.15647s0001, Araha.15647s0002, Araha.15651s0002, Araha.15651s0006, Araha.15684s0003, Araha.15684s0005, Araha.15691s0001, Araha.15691s0004, Araha.15691s0005, Araha.15691s0006, Araha.15691s0007, Araha.15695s0003, Araha.15695s0004, Araha.15695s0011, Araha.15695s0016, Araha.15705s0009, Araha.15705s0010, Araha.15719s0001, Araha.15738s0001, Araha.1573s0001, Araha.1578s0004, Araha.1578s0005, Araha.1578s0007, Araha.1578s0012, Araha.1578s0015,
Araha.1578s0017, Araha.1578s0021, Araha.1578s0031, Araha.15791s0001, Araha.15805s0006, Araha.15805s0008, Araha.15805s0009, Araha.15811s0003, Araha.15811s0005, Araha.15828s0001, Araha.15828s0003, Araha.15831s0003, Araha.15845s0002, Araha.1584s0001, Araha.1584s0004, Araha.1584s0006, Araha.15870s0004, Araha.15891s0002, Araha.1589s0001, Araha.1589s0003, Araha.15908s0001, Araha.15909s0002, Araha.15917s0001, Araha.15925s0001, Araha.15933s0002,
Araha.15953s0001, Araha.15990s0005, Araha.15990s0007, Araha.16028s0001, Araha.1602s0012, Araha.1602s0013, Araha.16035s0004, Araha.16049s0004, Araha.16057s0004, Araha.16076s0001, Araha.16094s0001, Araha.16109s0001, Araha.16109s0002, Araha.1610s0005, Araha.1610s0006, Araha.1610s0007, Araha.1610s0009, Araha.1610s0010, Araha.1610s0011, Araha.1610s0017, Araha.1610s0028, Araha.16110s0010, Araha.16118s0004, Araha.16118s0006, Araha.16125s0001,
Araha.1612s0006, Araha.1612s0009, Araha.1612s0016, Araha.1612s0017, Araha.1612s0018, Araha.1612s0020, Araha.1612s0022, Araha.1612s0025, Araha.1612s0028, Araha.1612s0032, Araha.16136s0002, Araha.16136s0003, Araha.16136s0004, Araha.1614s0005, Araha.16153s0001, Araha.16153s0003, Araha.16153s0004, Araha.1615s0003, Araha.1615s0006, Araha.1615s0007, Araha.1615s0008, Araha.1615s0014, Araha.1615s0015, Araha.1615s0017, Araha.1615s0018,
Araha.16220s0001, Araha.16220s0004, Araha.16220s0008, Araha.16220s0009, Araha.16220s0012, Araha.16225s0003, Araha.1623s0001, Araha.1623s0004, Araha.16261s0005, Araha.16265s0004, Araha.16265s0006, Araha.1631s0001, Araha.16324s0001, Araha.16335s0002, Araha.16335s0003, Araha.16357s0002, Araha.16357s0003, Araha.1635s0002, Araha.1635s0004, Araha.1635s0005, Araha.16425s0001, Araha.16445s0004, Araha.1644s0003, Araha.1644s0005, Araha.1647s0003,
Araha.16488s0003, Araha.16488s0006, Araha.16488s0010, Araha.16488s0011, Araha.16492s0003, Araha.16525s0004, Araha.16557s0001, Araha.16563s0001, Araha.16573s0001, Araha.1657s0005, Araha.1657s0006, Araha.1657s0007, Araha.1657s0009, Araha.1657s0016, Araha.1658s0002, Araha.16647s0004, Araha.16649s0002, Araha.16649s0003, Araha.16662s0001, Araha.16662s0002, Araha.16675s0002, Araha.1670s0003, Araha.16716s0001, Araha.16722s0002, Araha.16775s0001,
Araha.16775s0004, Araha.16776s0004, Araha.16804s0002, Araha.16804s0003, Araha.16804s0004, Araha.16804s0005, Araha.16804s0006, Araha.16804s0009, Araha.16804s0013, Araha.16804s0019, Araha.16807s0003, Araha.16812s0001, Araha.16821s0001, Araha.16829s0001, Araha.16829s0004, Araha.16849s0001, Araha.16849s0003, Araha.16849s0004, Araha.16901s0003, Araha.16901s0005, Araha.16919s0003, Araha.16923s0002, Araha.17006s0002, Araha.17019s0001, Araha.17043s0001,
Araha.1705s0003, Araha.17073s0001, Araha.17073s0002, Araha.17078s0002, Araha.17083s0012, Araha.1713s0001, Araha.1713s0002, Araha.17172s0002, Araha.17178s0005, Araha.17178s0008, Araha.1718s0003, Araha.17220s0001, Araha.17241s0003, Araha.17267s0002, Araha.17269s0001, Araha.1729s0001, Araha.1729s0004, Araha.1729s0006, Araha.17302s0003, Araha.17306s0002, Araha.17306s0003, Araha.17306s0004, Araha.17342s0001, Araha.1735s0005, Araha.1735s0006,
Araha.17360s0001, Araha.17389s0001, Araha.17406s0003, Araha.1740s0001, Araha.17420s0001, Araha.17420s0002, Araha.17420s0009, Araha.1742s0009, Araha.17434s0001, Araha.1744s0001, Araha.1744s0002, Araha.1744s0006, Araha.17452s0001, Araha.17452s0007, Araha.17454s0010, Araha.17454s0014, Araha.17454s0016, Araha.1745s0001, Araha.17470s0002, Araha.17470s0003, Araha.17470s0004, Araha.17470s0005, Araha.17470s0006, Araha.17470s0007, Araha.17470s0013,
Araha.17479s0004, Araha.17503s0001, Araha.17508s0002, Araha.1750s0002, Araha.17534s0002, Araha.17534s0003, Araha.17556s0001, Araha.17586s0001, Araha.17613s0002, Araha.17613s0005, Araha.17613s0006, Araha.17616s0001, Araha.17616s0007, Araha.17616s0010, Araha.17616s0011, Araha.17654s0001, Araha.17654s0003, Araha.17727s0005, Araha.17735s0001, Araha.1773s0002, Araha.17789s0001, Araha.17796s0001, Araha.17825s0009, Araha.17827s0001, Araha.17849s0001,
Araha.17851s0004, Araha.1786s0009, Araha.1786s0014, Araha.1786s0017, Araha.17874s0001, Araha.17879s0003, Araha.1787s0001, Araha.1787s0005, Araha.1790s0002, Araha.1790s0003, Araha.1790s0004, Araha.1790s0005, Araha.1790s0008, Araha.1790s0009, Araha.1791s0001, Araha.1791s0002, Araha.17932s0001, Araha.17932s0004, Araha.17955s0001, Araha.17959s0001, Araha.17962s0003, Araha.17962s0005, Araha.17962s0006, Araha.17962s0007, Araha.17962s0009,
Araha.17962s0011, Araha.17962s0012, Araha.17969s0004, Araha.18004s0003, Araha.18004s0010, Araha.18004s0012, Araha.18004s0013, Araha.18004s0014, Araha.18013s0003, Araha.18038s0001, Araha.18064s0001, Araha.18064s0002, Araha.1806s0005, Araha.1807s0002, Araha.1807s0005, Araha.1807s0006, Araha.1807s0009, Araha.1807s0010, Araha.18192s0002, Araha.1819s0002, Araha.18201s0002, Araha.18217s0002, Araha.18217s0003, Araha.18268s0001, Araha.18277s0005
